Phenylalanine metabolism - Baumannia cicadellinicola Hc (Homalodisca coagulata)
KEGG pathway bci00360
Organism: Baumannia cicadellinicola Hc (Homalodisca coagulata) (Prokaryotes > Bacteria > other Gammaproteobacteria > Palibaumannia)
Genes are placed on KEGG's reference pathway by orthology. The organism may not use every step.
Class: Metabolism > Amino acid metabolism

Reactions:
Phenylpyruvate <=> L-Phenylalanine. L-Phenylalanine + 2-Oxoglutarate <=> Phenylpyruvate + L-Glutamate (R00694, EC 2.6.1.1, 2.6.1.9). Catalysed by aspartate aminotransferase: aspC (BCI_0407); histidinol-phosphate aminotransferase: hisC (BCI_0403).
